Pathway: Carbon fixation pathways in prokaryotes - Malaciobacter molluscorum
KEGG pathway amol00720
Organism: Malaciobacter molluscorum (Prokaryotes > Bacteria > Campylobacterota > Malaciobacter)
Genes are placed on KEGG's reference pathway by orthology. The organism may not use every step.
Class: Metabolism > Energy metabolism

Carbon fixation is an important pathway for autotrophs living in various environments. Plants and cyanobacteria fix CO2 as organic compounds using solar energy mainly by the reductive pentose phosphate cycle (also called Calvin cycle, Calvin-Benson cycle, or Calvin-Benson-Bassham cycle). There are, at least, five additional carbon fixation pathways known to exist in autotrophic bacteria and archaea, which differ in reducing compounds, energy source, and oxygen sensitivity of enzymes. (i) The reductive citric acid cycle (Arnon-Buchanan cycle) is found in microaerophiles and anaerobes, such as green sulfur bacteria. In one complete turn of this cycle, four molecules of CO2 are fixed by the enzymes that are sensitive to oxygen, resulting in the production of one molecule of oxaloacetate, which is itself an intermediate of the cycle. (ii) The reductive acetyl-CoA pathway (Wood-Ljungdahl pathway) is found in strictly anaerobic bacteria and archaea (Proteobacteria, Planctomycetes, Spirochaetes, and Euryarchaeota), some of which are methane-forming. A bifunctional enzyme, carbon monoxide dehydrogenase/acetyl-CoA synthase, catalyzes the reactions from CO2 to CO and from CO2 to a methyl group, and then to generate acetyl-CoA. (iii) The 3-hydroxypropionate bicycle is found in some green non-sulphur bacteria of the family Chloroflexaceae. In one complete turn of this bicycle, three molecules of bicarbonate are converted into one molecule of pyruvate. In addition, this bicycle provides the secondary benefit of useful intermediates for biosynthesis: acetyl-CoA, glyoxylate, and succinyl-CoA. (iv) The hydroxypropionate-hydroxybutyrate cycle is found in aerobic Crenarchaeota, Acidianus, Metallosphaera, and Sulfolobales. Some of the intermediates and the carboxylation reactions are the same as in the 3-hydroxypropionate bicycle. One complete turn of this cycle generates two molecules of acetyl-CoA, one of which is reutilized in the the cycle and the other is removed for cell material biosynthesis. (v) The dicarboxylate-hydroxybutyrate cycle was named after its intermediates: succinate (a kind of dicarboxylate) and hydroxybutyrate. This cycle has been found only in Ignicoccus hospitals, a strictly anaerobic hyperthermophilic archaea. Recent genome study suggests that this cycle may exist in Desulfurococcales (to which Ignicoccus belongs) and Thermoproteales (a taxon close to the origin of archaea). The first half of the cycle, from acetyl-CoA to succinate-CoA, corresponds to the reductive citric acid cycle and the latter half of the cycle, from succinate-CoA to two molecules of acetyl-CoA, corresponds to the hydroxypropionate-hydroxybutyrate cycle.

Phosphate acetyltransferase-acetate kinase pathway, acetyl-CoA => acetate (module M00579, complete in this genome)
1) Acetyl-CoA <=> Acetyl phosphate. Acetyl-CoA + Orthophosphate <=> CoA + Acetyl phosphate (R00230, EC 2.3.1.8). Catalysed by phosphate acetyltransferase: pta (AMOL_0534).
2) Acetyl phosphate <=> Acetate. ATP + Acetate <=> ADP + Acetyl phosphate (R00315, EC 2.7.2.1). Catalysed by acetate kinase: ackA1 (AMOL_0533), ackA2 (AMOL_0535).

Reductive citrate cycle (Arnon-Buchanan cycle) (module M00173, partly present)
1) Acetyl-CoA => Pyruvate. 2 Reduced ferredoxin + Acetyl-CoA + CO2 + 2 H+ <=> 2 Oxidized ferredoxin + Pyruvate + CoA (R01196, EC 1.2.7.1, 1.2.7.11). Catalysed by 2-oxoglutarate/2-oxoacid ferredoxin oxidoreductase subunit alpha: oorA (AMOL_1866); 2-oxoglutarate/2-oxoacid ferredoxin oxidoreductase subunit beta: oorB (AMOL_1867); pyruvate-ferredoxin/flavodoxin oxidoreductase: por (AMOL_0194). Alternatively: Pyruvate + CoA + Oxidized flavodoxin <=> Acetyl-CoA + CO2 + Reduced flavodoxin (R10866, EC 1.2.8.1). Catalysed by pyruvate-ferredoxin/flavodoxin oxidoreductase: por.
2) Pyruvate => Phosphoenolpyruvate. Reaction R00199 or R00206. No gene is listed for this step.
3) Phosphoenolpyruvate => Oxaloacetate. Reaction R00345. No gene is listed for this step.
  Alternative to steps 2-3: Pyruvate => Oxaloacetate. ATP + Pyruvate + HCO3- <=> ADP + Orthophosphate + Oxaloacetate (R00344, EC 6.4.1.1). Catalysed by pyruvate carboxylase subunit A: pycA (AMOL_1034); pyruvate carboxylase subunit B: oadA (AMOL_1433).
4) Oxaloacetate => (S)-Malate. (S)-Malate + NAD+ <=> Oxaloacetate + NADH + H+ (R00342, EC 1.1.1.37). Catalysed by malate dehydrogenase: mdh (AMOL_1787).
5) (S)-Malate <=> Fumarate. (S)-Malate <=> Fumarate + H2O (R01082, EC 4.2.1.2). Catalysed by fumarate hydratase, class I: fumA1 (AMOL_1355), fumA2 (AMOL_2569); fumarate hydratase, class II: fumC (AMOL_1353).
6) Fumarate <=> Succinate. Quinone + Succinate <=> Hydroquinone + Fumarate (R02164, EC 1.3.5.1). Catalysed by succinate dehydrogenase flavoprotein subunit: frdA1 (AMOL_2365), frdA2 (AMOL_2528); succinate dehydrogenase iron-sulfur subunit: frdB1 (AMOL_2366), frdB2 (AMOL_2527); succinate dehydrogenase subunit C: frdC1 (AMOL_2364), frdC2 (AMOL_2529).
7) Succinate => Succinyl-CoA. ATP + Succinate + CoA <=> ADP + Orthophosphate + Succinyl-CoA (R00405, EC 6.2.1.5). Catalysed by succinyl-CoA synthetase alpha subunit: sucD (AMOL_2377); succinyl-CoA synthetase beta subunit: sucC (AMOL_2376).
8) Succinyl-CoA => 2-Oxoglutarate. 2 Reduced ferredoxin + Succinyl-CoA + CO2 + 2 H+ <=> 2 Oxidized ferredoxin + 2-Oxoglutarate + CoA (R01197, EC 1.2.7.11, 1.2.7.3). Catalysed by 2-oxoglutarate/2-oxoacid ferredoxin oxidoreductase subunit alpha: oorA; 2-oxoglutarate/2-oxoacid ferredoxin oxidoreductase subunit beta: oorB; 2-oxoglutarate ferredoxin oxidoreductase subunit delta: oorD (AMOL_1865); 2-oxoglutarate ferredoxin oxidoreductase subunit gamma: oorC (AMOL_1868).
9) 2-Oxoglutarate => Isocitrate. Isocitrate + NADP+ <=> 2-Oxoglutarate + CO2 + NADPH + H+ (R00267, EC 1.1.1.42). Catalysed by isocitrate dehydrogenase: icd (AMOL_1648).
10) Isocitrate => cis-Aconitate. Isocitrate <=> cis-Aconitate + H2O (R01900, EC 4.2.1.3). Catalysed by aconitate hydratase 2 / 2-methylisocitrate dehydratase: acnB (AMOL_1073).
11) cis-Aconitate => Citrate. Citrate <=> cis-Aconitate + H2O (R01325, EC 4.2.1.3). Catalysed by aconitate hydratase 2 / 2-methylisocitrate dehydratase: acnB.
12) Citrate => (3S)-Citryl-CoA. Reaction R01322. No gene is listed for this step.
13) (3S)-Citryl-CoA => Oxaloacetate + Acetyl-CoA. Reaction R00354. No gene is listed for this step.

Further reactions
  Acetyl-CoA => Malonyl-CoA. ATP + Acetyl-CoA + HCO3- <=> ADP + Orthophosphate + Malonyl-CoA (R00742, EC 6.4.1.2). Catalysed by acetyl-CoA carboxylase, biotin carboxylase subunit: accC (AMOL_0063); acetyl-CoA carboxylase carboxyl transferase subunit alpha: accA (AMOL_0331); acetyl-CoA carboxylase carboxyl transferase subunit beta: accD (AMOL_0492); acetyl-CoA carboxylase biotin carboxyl carrier protein: accB (AMOL_0064).
  L-erythro-3-Methylmalyl-CoA => 2-Methylfumaryl-CoA. L-erythro-3-Methylmalyl-CoA <=> 2-Methylfumaryl-CoA + H2O (R05076, EC 4.2.1.148). Catalysed by 2-methylfumaryl-CoA hydratase: AMOL_1357.
  10-Formyltetrahydrofolate => 5,10-Methenyltetrahydrofolate. 5,10-Methenyltetrahydrofolate + H2O <=> 10-Formyltetrahydrofolate + H+ (R01655, EC 3.5.4.9). Catalysed by methylenetetrahydrofolate dehydrogenase (NADP+) / methenyltetrahydrofolate cyclohydrolase: folD (AMOL_0742).
  5,10-Methenyltetrahydrofolate => 5,10-Methylenetetrahydrofolate. 5,10-Methylenetetrahydrofolate + NADP+ <=> 5,10-Methenyltetrahydrofolate + NADPH (R01220, EC 1.5.1.5). Catalysed by methylenetetrahydrofolate dehydrogenase (NADP+) / methenyltetrahydrofolate cyclohydrolase: folD.
  Acetate => Acetyl-CoA. ATP + Acetate + CoA <=> AMP + Diphosphate + Acetyl-CoA (R00235, EC 6.2.1.1). Catalysed by acetyl-CoA synthetase: AMOL_1358.

Modules complete in this genome
  Phosphate acetyltransferase-acetate kinase pathway, acetyl-CoA => acetate (M00579)
